Organism: Rattus norvegicus (translated from human by orthology)

Regulation collected from pathway and interaction resources:
1. Binding partners, no direction known: Stam [HPRD, Lit-BM-17, SPIKE; PMID 12745081, 16189514]; Stam2 [HINT, HuRI, IntAct; PMID 25910212, 25416956, 32296183]

Target: F1M556
Identifier: F1M556